Peptidoglycan biosynthesis in Flavobacterium psychrophilum JIP02/86

Class: Cell wall biogenesis. Proteins placed by automatic annotation (unreviewed entries).

Member: UDP-N-acetylmuramate dehydrogenase (EC 1.3.1.98). Genes: murB (FP1996, A6H136)
  UDP-N-acetyl-alpha-D-muramate + NADP(+) = UDP-N-acetyl-3-O-(1-carboxyvinyl)-alpha-D-glucosamine + NADPH + H(+) [RHEA:12248]
Member: glutamate racemase (EC 5.1.1.3). Genes: murI (FP2099, A6H1D7)
  L-glutamate = D-glutamate [RHEA:12813]
Member: UDP-N-acetylmuramoyl-L-alanine--D-glutamate ligase (EC 6.3.2.9). Genes: murD (FP2059, A6H197)
  UDP-N-acetyl-alpha-D-muramoyl-L-alanine + D-glutamate + ATP = UDP-N-acetyl-alpha-D-muramoyl-L-alanyl-D-glutamate + ADP + phosphate + H(+) [RHEA:16429]
Member: UDP-N-acetylglucosamine 1-carboxyvinyltransferase (EC 2.5.1.7). Genes: murA (FP2014, A6H153)
  phosphoenolpyruvate + UDP-N-acetyl-alpha-D-glucosamine = UDP-N-acetyl-3-O-(1-carboxyvinyl)-alpha-D-glucosamine + phosphate [RHEA:18681]
Member: UDP-N-acetylmuramoyl-L-alanyl-D-glutamate--2,6-diaminopimelate ligase (EC 6.3.2.13). Genes: murE (FP2061, A6H199)
  UDP-N-acetyl-alpha-D-muramoyl-L-alanyl-D-glutamate + meso-2,6-diaminopimelate + ATP = UDP-N-acetyl-alpha-D-muramoyl-L-alanyl-gamma-D-glutamyl-meso-2,6-diaminopimelate + ADP + phosphate + H(+) [RHEA:23676]
Member: peptidoglycan glycosyltransferase (EC 2.4.99.28). Genes: mtgA (FP2347, A6H228)
  [GlcNAc-(1->4)-Mur2Ac(oyl-L-Ala-gamma-D-Glu-L-Lys-D-Ala-D-Ala)](n)-di-trans,octa-cis-undecaprenyl diphosphate + beta-D-GlcNAc-(1->4)-Mur2Ac(oyl-L-Ala-gamma-D-Glu-L-Lys-D-Ala-D-Ala)-di-trans,octa-cis-undecaprenyl diphosphate = [GlcNAc-(1->4)-Mur2Ac(oyl-L-Ala-gamma-D-Glu-L-Lys-D-Ala-D-Ala)](n+1)-di-trans,octa-cis-undecaprenyl diphosphate + di-trans,octa-cis-undecaprenyl diphosphate + H(+) [RHEA:23708]
Member: UDP-N-acetylmuramoyl-tripeptide--D-alanyl-D-alanine ligase (EC 6.3.2.10). Genes: murF (FP1390, A6GZF0)
  D-alanyl-D-alanine + UDP-N-acetyl-alpha-D-muramoyl-L-alanyl-gamma-D-glutamyl-meso-2,6-diaminopimelate + ATP = UDP-N-acetyl-alpha-D-muramoyl-L-alanyl-gamma-D-glutamyl-meso-2,6-diaminopimeloyl-D-alanyl-D-alanine + ADP + phosphate + H(+) [RHEA:28374]
Other members. Genes: FP2133 (A6H1H0)
